Ectoine biosynthesis in Bacillus zhangzhouensis

Class: Amine and polyamine biosynthesis. Proteins placed by automatic annotation (unreviewed entries).

Sub-pathway: L-ectoine from L-aspartate 4-semialdehyde
Step 1 of 3: diaminobutyrate--2-oxoglutarate transaminase (EC 2.6.1.76). Genes: BA70_12680 (A0A081L6W9)
  L-2,4-diaminobutanoate + 2-oxoglutarate = L-aspartate 4-semialdehyde + L-glutamate [RHEA:11160]
